Glycolysis in Allopusillimonas soli

Class: Carbohydrate degradation. Proteins placed by automatic annotation (unreviewed entries).

Sub-pathway: D-glyceraldehyde 3-phosphate and glycerone phosphate from D-glucose
Step 2 of 4: glucose-6-phosphate isomerase (EC 5.3.1.9). Genes: pgi (H0A68_14070, A0A853FDN4)
  alpha-D-glucose 6-phosphate = beta-D-fructose 6-phosphate [RHEA:11816]
Step 4 of 4: fructose-bisphosphate aldolase (EC 4.1.2.13). Genes: H0A68_16580 (A0A853FJD0)
  beta-D-fructose 1,6-bisphosphate = D-glyceraldehyde 3-phosphate + dihydroxyacetone phosphate [RHEA:14729]

Sub-pathway: D-glyceraldehyde 3-phosphate from glycerone phosphate
Step 1 of 1: triose-phosphate isomerase (EC 5.3.1.1). Genes: tpiA (H0A68_15270, A0A853FDU3)
  D-glyceraldehyde 3-phosphate = dihydroxyacetone phosphate [RHEA:18585]

Sub-pathway: pyruvate from D-glyceraldehyde 3-phosphate
Step 2 of 5: phosphoglycerate kinase (EC 2.7.2.3). Genes: pgk (H0A68_16565, A0A853FFQ5)
  (2R)-3-phosphoglycerate + ATP = (2R)-3-phospho-glyceroyl phosphate + ADP [RHEA:14801]
Step 3 of 5: phosphoglycerate mutase (2,3-diphosphoglycerate-dependent) (EC 5.4.2.11); phosphoglycerate mutase (2,3-diphosphoglycerate-independent) (EC 5.4.2.12). Genes: gpmA (H0A68_11800, A0A853FFG8)
  (2R)-2-phosphoglycerate = (2R)-3-phosphoglycerate [RHEA:15901]
Step 4 of 5: phosphopyruvate hydratase (EC 4.2.1.11). Genes: eno (H0A68_02015, A0A853F6B1)
  (2R)-2-phosphoglycerate = phosphoenolpyruvate + H2O [RHEA:10164]
Step 5 of 5: pyruvate kinase (EC 2.7.1.40). Genes: pyk (H0A68_09620, A0A853FF48), pyk (H0A68_13270, A0A853FGC7)
  pyruvate + ATP = phosphoenolpyruvate + ADP + H(+) [RHEA:18157]
